# Ascorbate and aldarate metabolism - Roseovarius rhodophyticola
KEGG pathway rrl00053
Organism: Roseovarius rhodophyticola (Prokaryotes > Bacteria > Alphaproteobacteria > Roseovarius)
The steps and any description are KEGG's general ones. This genome's genes are matched to them by orthology.
Only part of this genome's gene assignments is listed here.
Class: Metabolism > Carbohydrate metabolism

Reactions
- UDP-glucuronate <=> UDP-D-galacturonate (R01385, EC 5.1.3.6). Catalysed by UDP-glucuronate 4-epimerase: RZS32_003545.

Modules complete in this genome
- UDP-GlcA/GalA biosynthesis, UDP-Glc => UDP-GlcA => UDP-GalA (M00999)
